PKA activation

Organism: Drosophila melanogaster
Source: Reactome R-DME-163615; GO: activation of protein kinase A activity (GO:0034199)

Inferred computationally, by protein orthology, from the curated human pathway; names of forms and residue numbers follow that pathway's proteins.

Evidence (PubMed): 2165385

Parent pathway: PKA-mediated phosphorylation of CREB

Steps in order:

Step 1: Adenylate cyclase produces cAMP
Reaction: ATP → cAMP + PPi
Takes place in: cytosol
Enzyme or catalyst: Adenylate cyclase (Mg2+ cofactor) [plasma membrane], calcium- and calmodulin-responsive adenylate cyclase activity
Activated by: CALM1:4xCa2+
Where:
  cAMP = 3',5'-cyclic AMP(1-)
  Adenylate cyclase (Mg2+ cofactor) = complex of Adenylate cyclase, 2 Mg2+
  Adenylate cyclase = any of ADCY2 (Ac76E), ADCY3 (Ac3), ADCY4 (Ac76E), Homologues of ADCY6, ADCY7 (Ac76E), Ac13E, ADCY1 (rut), ADCY5 (CG43373), ADCY8 (Ac78C)
  Homologues of ADCY6 = any of ADCY6 (CG43373), ADCY6 (CG32305), ADCY6 (ACXE), ACXA, ACXB, ACXC, ADCY6 (CG32301), ACXD
  CALM1:4xCa2+ = complex of Homologues of CALM1, 4 Ca2+
  Homologues of CALM1 = any of CALM1 (TpnC41C), CALM1 (TpnC47D), CALM1 (TpnC73F), azot, TpnC4, CALM1 (CG31960), TpnC25D
Evidence (PubMed): 16613843, 10075700
Followed by: step 2
Leads on, in another pathway, to: cAMP hydrolysis by Cam-PDE 1 (in Cam-PDE 1 activation); PDE4A,C,D hydrolyse cAMP (in DARPP-32 events); cAMP hydrolysis by PDE4B (in DARPP-32 events)

Step 2: cAMP binds PKA tetramer
Reaction: 4 cAMP + PKA tetramer → PKA tetramer:4xcAMP
Takes place in: cytosol
Where:
  PKA tetramer = complex of 2 PKA regulatory subunit, 2 PRKACA,PRKACB,PRKACG
  PKA regulatory subunit = any of PRKAR1A (Pka-R1), PRKAR1B (Pka-R1), PRKAR2A (Pka-R2), PRKAR2B (Pka-R2)
  PRKACA,PRKACB,PRKACG = any of PRKACA (Pka-C1), Homologues of PRKACB
  Homologues of PRKACB = any of PRKACA (Pka-C1), PRKACB (Pka-C2), PRKACB (CG12069)
  PKA tetramer:4xcAMP = complex of 4 cAMP, PKA tetramer
Evidence (PubMed): 16407073
Followed by: step 3

Step 3: cAMP induces dissociation of inactive PKA tetramers
Reaction: PKA tetramer:4xcAMP → cAMP:PKA regulatory subunit + 2 PRKACA,PRKACB,PRKACG
Takes place in: cytosol
Enzyme or catalyst: PKA tetramer:4xcAMP, cAMP binding (active unit: PKA regulatory subunit)
Where:
  cAMP:PKA regulatory subunit = complex of 4 cAMP, 2 PKA regulatory subunit
Evidence (PubMed): 16407073
Leads on, in another pathway, to: Phosphorylation of Aquaporin-2 by Protein Kinase A (PKA) (in Vasopressin regulates renal water homeostasis via Aquaporins); PKA phosphorylates NOS3 (eNOS) on serine-633 (in High laminar flow shear stress activates signaling by PIEZO1 and PECAM1:CDH5:KDR in endothelial cells)

Participating genes (25): ACXA, ACXB, ACXC, ACXD, ACXE, Ac13E, Ac3, Ac76E, Ac78C, CG12069, CG31960, CG32301, CG32305, CG43373, Pka-C1, Pka-C2, Pka-R1, Pka-R2, TpnC25D, TpnC4, TpnC41C, TpnC47D, TpnC73F, azot, rut